A KEGG organism pathway
Organism: Stenotrophomonas cyclobalanopsidis (Prokaryotes > Bacteria > other Gammaproteobacteria > Stenotrophomonas)
The steps and any description are KEGG's general ones. This genome's genes are matched to them by orthology.
Only part of this genome's gene assignments is listed here.

## Reactions
- Palmitoyl-CoA => Hexadecanoic acid. Palmitoyl-CoA + H2O <=> CoA + Hexadecanoic acid (R01274, EC 3.1.2.20). Catalysed by acyl-CoA thioesterase II: tesB (AB1723_01665).

This pathway is Biosynthesis of unsaturated fatty acids - Stenotrophomonas cyclobalanopsidis.
KEGG pathway scyc01040
Class: Metabolism > Lipid metabolism
